A KEGG organism pathway
Organism: Paracoccus saliphilus (Prokaryotes > Bacteria > Alphaproteobacteria > Paracoccus)
Genes are placed on KEGG's reference pathway by orthology. The organism may not use every step.

Reactions
  2-Chloromaleylacetate => 2-Maleylacetate. 2-Chloromaleylacetate + NADH <=> 2-Maleylacetate + NAD+ + Cl- (R05355, EC 1.3.1.32). Catalysed by maleylacetate reductase: JHX88_11225.
  Benzene-1,2,4-triol => 2-Maleylacetate. Benzene-1,2,4-triol + Oxygen <=> 2-Maleylacetate (R03891, EC 1.13.11.37). Catalysed by hydroxyquinol 1,2-dioxygenase: JHX88_11220.
  2,5-Dichloro-4-oxohex-2-enedioate => 2-Chloro-3-oxoadipate. 2,5-Dichloro-4-oxohex-2-enedioate + 2 NADH + 2 H+ <=> 2-Chloro-3-oxoadipate + Hydrochloric acid + 2 NAD+ (R06848, EC 1.3.1.32). Catalysed by maleylacetate reductase: JHX88_11225.
  Chloroacetic acid => Glycolate. Chloroacetic acid + H2O <=> Glycolate + Hydrochloric acid (R05287, EC 3.8.1.2). Catalysed by 2-haloacid dehalogenase: JHX88_09305.
  4-Chlorocatechol => 5-Chloro-2-hydroxymuconic semialdehyde. 4-Chlorocatechol + Oxygen <=> 5-Chloro-2-hydroxymuconic semialdehyde (R05406, EC 1.13.11.2). Catalysed by catechol 2,3-dioxygenase: JHX88_05375.
  2,3,5-Trichloromaleylacetate => 2,4-Dichloro-3-oxoadipate. 2,3,5-Trichloromaleylacetate + 2 NADH + 2 H+ <=> 2,4-Dichloro-3-oxoadipate + 2 NAD+ + Hydrochloric acid (R09137, EC 1.3.1.32). Catalysed by maleylacetate reductase: JHX88_11225.
  2,3,5-Trichloromaleylacetate => 2,4-Dichloro-3-oxoadipate. 2,3,5-Trichloromaleylacetate + 2 NADPH + 2 H+ <=> 2,4-Dichloro-3-oxoadipate + 2 NADP+ + Hydrochloric acid (R09138, EC 1.3.1.32). Catalysed by maleylacetate reductase: JHX88_11225.

Other genes on the map
  JHX88_06485: haloacid dehalogenase type II
  JHX88_17665: HAD family phosphatase

Name of this pathway: Chlorocyclohexane and chlorobenzene degradation - Paracoccus saliphilus
KEGG pathway psap00361
Class: Metabolism > Xenobiotics biodegradation and metabolism
